A KEGG organism pathway
Organism: Shewanella mangrovisoli (Prokaryotes > Bacteria > other Gammaproteobacteria > Shewanella)
Derived from the reference map by orthology, which does not show that the pathway is active here.

[Reactions]
* L-Asparagine => L-Aspartate. L-Asparagine + H2O <=> L-Aspartate + Ammonia (R00485, EC 3.5.1.1). Catalysed by L-asparaginase: ansA (K0H60_09970); L-asparaginase / beta-aspartyl-peptidase: K0H60_09595.
* 3-Cyano-L-alanine => gamma-Glutamyl-beta-cyanoalanine. 3-Cyano-L-alanine + L-Glutamate <=> gamma-Glutamyl-beta-cyanoalanine + H2O (R03970, EC 2.3.2.2). Catalysed by gamma-glutamyltranspeptidase / glutathione hydrolase: ggt (K0H60_12545), ggt (K0H60_17615).
* 3-Aminopropiononitrile => gamma-Glutamyl-beta-aminopropiononitrile. 3-Aminopropiononitrile + L-Glutamate <=> gamma-Glutamyl-beta-aminopropiononitrile + H2O (R03971, EC 2.3.2.2). Catalysed by gamma-glutamyltranspeptidase / glutathione hydrolase: ggt.
* Glycine <=> L-Serine. 5,10-Methylenetetrahydrofolate + Glycine + H2O <=> Tetrahydrofolate + L-Serine (R00945, EC 2.1.2.1). Catalysed by glycine hydroxymethyltransferase: K0H60_05835.

The pathway described above: Cyanoamino acid metabolism - Shewanella mangrovisoli
KEGG pathway smay00460
Class: Metabolism > Metabolism of other amino acids
